Pentose and glucuronate interconversions in unclassified Clostridiales Family XIII. Incertae Sedis (metagenomic species pangenome msp_1291)
Subsystem of Gut microbiome atlas model msp_1291, a genome-scale metabolic model of unclassified Clostridiales Family XIII. Incertae Sedis (metagenomic species pangenome msp_1291). It holds 4 reactions.
The model file names no subsystems; reactions are grouped by the subsystem or pathway that their identifiers have in BiGG, VMH, KEGG or MetaCyc, so a group may be only a fragment of its pathway.

- H2O + NADP + 2,5-Dioxopentanoate → NADPH + 2-Oxoglutarate + 2 H+ in the cytosol. 2,5-dioxopentanoate:NADP+ 5-oxidoreductase (EC 1.2.1.26), no gene assigned.
- ATP + D-Lyxulose → ADP + D-Xylulose5-phosphate in the cytosol. ATP:D-xylulose 5-phosphotransferase (EC 2.7.1.17), no gene assigned.
- NADH + H+ + L-Arabinose → NAD + L-Lyxitol in the cytosol. L-Arabitol:NAD+ 1-oxidoreductase (EC 1.1.1.21), no gene assigned.
- NADPH + H+ + L-Arabinose → NADP + L-Lyxitol in the cytosol. L-Arabitol:NADP+ 1-oxidoreductase (EC 1.1.1.21), no gene assigned.